L-methionine biosynthesis via de novo pathway in Mycolicibacterium aromaticivorans JS19b1 = JCM 16368

Class: Amino-acid biosynthesis. Proteins placed by automatic annotation (unreviewed entries).

Sub-pathway: L-homocysteine from O-succinyl-L-homoserine
Step 1 of 1. Genes: metZ (Y900_015940, A0A064CNL3)
  O-succinyl-L-homoserine + hydrogen sulfide = L-homocysteine + succinate [RHEA:27826]

Sub-pathway: L-homoserine from L-aspartate
Step 1 of 3: aspartate kinase (EC 2.7.2.4). Genes: Y900_011425 (A0A064CLD3)
  L-aspartate + ATP = 4-phospho-L-aspartate + ADP [RHEA:23776]
Step 2 of 3: aspartate-semialdehyde dehydrogenase (EC 1.2.1.11). Genes: asd (Y900_011420, A0A064CL43)
  L-aspartate 4-semialdehyde + phosphate + NADP(+) = 4-phospho-L-aspartate + NADPH + H(+) [RHEA:24284]
Step 3 of 3: homoserine dehydrogenase (EC 1.1.1.3). Genes: Y900_020105 (A0A064CLF9)
  L-homoserine + NAD(+) = L-aspartate 4-semialdehyde + NADH + H(+) [RHEA:15757]
  L-homoserine + NADP(+) = L-aspartate 4-semialdehyde + NADPH + H(+) [RHEA:15761]

Sub-pathway: L-methionine from L-homocysteine (MetH route)
Step 1 of 1: methionine synthase (EC 2.1.1.13). Genes: Y900_023740 (A0A064CMU5)
  (6S)-5-methyl-5,6,7,8-tetrahydrofolate + L-homocysteine = (6S)-5,6,7,8-tetrahydrofolate + L-methionine [RHEA:11172]

Sub-pathway: O-acetyl-L-homoserine from L-homoserine
Step 1 of 1: homoserine O-acetyltransferase (EC 2.3.1.31). Genes: metXA (Y900_007075, A0A064CIV6)
  L-homoserine + acetyl-CoA = O-acetyl-L-homoserine + CoA [RHEA:13701]
